Entner-Doudoroff pathway in Brenneria goodwinii FRB141

Genome GCF_002291445.1 (Gammaproteobacteria); 1 of 1 orthologous groups present.

- Eda, 2-keto-3-deoxy-6-phosphogluconate aldolase (COG0800; EC 4.1.2.14): AWC36_RS06145 (WP_095833905.1, 208 aa), AWC36_RS08970 (WP_095834195.1, 213 aa), AWC36_RS19260 (WP_095835226.1, 205 aa)
  2-dehydro-3-deoxy-6-phospho-D-gluconate = D-glyceraldehyde 3-phosphate + pyruvate
